# Zpz_sc01607.1.g00140.1.sm.mkhc targets (part 3 of 3)

Organism: Zoysia pacifica
Source: PlantRegMap

Genes with the motif in their promoter, continued:
Zpz_sc01223.1.g00120.1.am.mkhc Zpz_sc00255.1.g00040.1.am.mk Zpz_sc01866.1.g00070.1.am.mk Zpz_sc06576.1.g00010.1.am.mk Zpz_sc00171.1.g00460.1.am.mk Zpz_sc01962.1.g00040.1.sm.mk Zpz_sc00377.1.g00110.1.sm.mkhc Zpz_sc01717.1.g00150.1.sm.mkhc Zpz_sc01619.1.g00100.1.am.mk Zpz_sc00083.1.g00130.1.am.mk Zpz_sc00058.1.g00650.1.sm.mk Zpz_sc00756.1.g00020.1.am.mk Zpz_sc04374.1.g00030.1.am.mk Zpz_sc01178.1.g00020.1.sm.mkhc Zpz_sc00948.1.g00100.1.am.mk Zpz_sc01437.1.g00050.1.am.mk Zpz_sc00001.1.g03400.1.am.mk Zpz_sc03152.1.g00080.1.sm.mk Zpz_sc02384.1.g00030.1.am.mk Zpz_sc00055.1.g00580.1.am.mk Zpz_sc00438.1.g00300.1.am.mk Zpz_sc05906.1.g00010.1.am.mk Zpz_sc00110.1.g00510.1.am.mk Zpz_sc00409.1.g00060.1.am.mk Zpz_sc05302.1.g00010.1.sm.mk
Zpz_sc04644.1.g00020.1.am.mk Zpz_sc01454.1.g00210.1.am.mk Zpz_sc00557.1.g00130.1.sm.mk Zpz_sc00072.1.g00060.1.sm.mkhc Zpz_sc00321.1.g00230.1.sm.mk Zpz_sc00491.1.g00240.1.am.mk Zpz_sc00171.1.g00100.1.sm.mkhc Zpz_sc00546.1.g00140.1.am.mk Zpz_sc00060.1.g00400.1.am.mk Zpz_sc01993.1.g00040.1.sm.mk Zpz_sc00053.1.g00500.1.sm.mk Zpz_sc00147.1.g00160.1.am.mk Zpz_sc03319.1.g00100.1.am.mk Zpz_sc01175.1.g00040.1.sm.mk Zpz_sc00063.1.g00210.1.am.mk Zpz_sc01110.1.g00120.1.sm.mkhc Zpz_sc03019.1.g00030.1.sm.mk Zpz_sc03212.1.g00030.1.am.mk Zpz_sc02701.1.g00010.1.am.mk Zpz_sc00030.1.g01010.1.am.mk Zpz_sc00372.1.g00330.1.sm.mk Zpz_sc03347.1.g00040.1.am.mk Zpz_sc00018.1.g00100.1.am.mk Zpz_sc00206.1.g00280.1.am.mk Zpz_sc00322.1.g00110.1.am.mk
Zpz_sc01987.1.g00050.1.am.mk Zpz_sc00142.1.g00480.1.am.mk Zpz_sc04751.1.g00010.1.sm.mk Zpz_sc01203.1.g00010.1.am.mk Zpz_sc00095.1.g00400.1.am.mk Zpz_sc01348.1.g00070.1.am.mk Zpz_sc01761.1.g00130.1.sm.mkhc Zpz_sc00047.1.g00150.1.sm.mkhc Zpz_sc08846.1.g00010.1.am.mk Zpz_sc01115.1.g00040.1.sm.mk Zpz_sc04733.1.g00010.1.am.mk Zpz_sc00675.1.g00110.1.am.mk Zpz_sc02075.1.g00170.1.sm.mkhc Zpz_sc02874.1.g00060.1.sm.mkhc Zpz_sc00468.1.g00200.1.am.mkhc Zpz_sc01311.1.g00060.1.am.mk Zpz_sc00816.1.g00330.1.am.mk Zpz_sc00829.1.g00060.1.sm.mk Zpz_sc01893.1.g00080.1.am.mk Zpz_sc00410.1.g00030.1.sm.mk Zpz_sc00123.1.g00230.1.am.mk Zpz_sc00019.1.g00520.1.am.mk Zpz_sc04952.1.g00020.1.am.mk Zpz_sc01039.1.g00130.1.am.mk Zpz_sc00053.1.g00360.1.sm.mkhc
Zpz_sc01744.1.g00070.1.am.mk Zpz_sc00193.1.g00040.1.am.mk Zpz_sc01346.1.g00160.1.am.mk Zpz_sc03194.1.g00020.1.am.mk Zpz_sc00465.1.g00280.1.am.mk Zpz_sc02112.1.g00150.1.sm.mkhc Zpz_sc03221.1.g00020.1.sm.mkhc Zpz_sc01124.1.g00130.1.am.mk Zpz_sc01941.1.g00150.1.sm.mkhc Zpz_sc01495.1.g00020.1.am.mk Zpz_sc01160.1.g00050.1.am.mkhc Zpz_sc01837.1.g00010.1.am.mk Zpz_sc01293.1.g00080.1.sm.mkhc Zpz_sc00015.1.g00060.1.sm.mkhc Zpz_sc01008.1.g00150.1.am.mk Zpz_sc00011.1.g00100.1.am.mk Zpz_sc00315.1.g00270.1.sm.mkhc Zpz_sc00356.1.g00130.1.sm.mk Zpz_sc04544.1.g00010.1.am.mk Zpz_sc00391.1.g00050.1.sm.mk Zpz_sc00085.1.g00140.1.am.mk Zpz_sc07406.1.g00010.1.am.mk Zpz_sc00627.1.g00300.1.sm.mkhc Zpz_sc01312.1.g00130.1.sm.mk Zpz_sc01107.1.g00230.1.sm.mk
Zpz_sc04084.1.g00020.1.am.mk Zpz_sc02137.1.g00080.1.sm.mkhc Zpz_sc00535.1.g00330.1.am.mk Zpz_sc00055.1.g00460.1.am.mk Zpz_sc04832.1.g00020.1.am.mkhc Zpz_sc00973.1.g00120.1.sm.mkhc Zpz_sc01241.1.g00230.1.am.mk Zpz_sc01488.1.g00160.1.am.mk Zpz_sc02060.1.g00070.1.am.mk Zpz_sc01665.1.g00060.1.am.mkhc Zpz_sc00650.1.g00070.1.sm.mk Zpz_sc03000.1.g00040.1.am.mk Zpz_sc02036.1.g00020.1.sm.mk Zpz_sc00675.1.g00040.1.am.mk Zpz_sc01115.1.g00050.1.sm.mk Zpz_sc04092.1.g00010.1.am.mk Zpz_sc00013.1.g00550.1.am.mk Zpz_sc00123.1.g00250.1.am.mk Zpz_sc00065.1.g00220.1.am.mk Zpz_sc02950.1.g00010.1.am.mk Zpz_sc01034.1.g00120.1.am.mkhc Zpz_sc00077.1.g00420.1.am.mk Zpz_sc00638.1.g00070.1.am.mkhc Zpz_sc04103.1.g00010.1.am.mk Zpz_sc02016.1.g00190.1.sm.mk
Zpz_sc00236.1.g00320.1.sm.mkhc Zpz_sc00179.1.g00050.1.sm.mk Zpz_sc00753.1.g00060.1.am.mk Zpz_sc00903.1.g00050.1.am.mk Zpz_sc00970.1.g00100.1.am.mkhc Zpz_sc04160.1.g00010.1.am.mk Zpz_sc01763.1.g00090.1.am.mk Zpz_sc04091.1.g00020.1.sm.mk Zpz_sc02110.1.g00120.1.am.mkhc Zpz_sc03187.1.g00090.1.am.mk Zpz_sc03074.1.g00020.1.sm.mkhc Zpz_sc01855.1.g00120.1.sm.mkhc Zpz_sc03449.1.g00040.1.am.mk Zpz_sc01216.1.g00090.1.sm.mkhc Zpz_sc01933.1.g00080.1.sm.mk Zpz_sc01325.1.g00070.1.am.mkhc Zpz_sc00450.1.g00020.1.sm.mk Zpz_sc02429.1.g00080.1.am.mk Zpz_sc03526.1.g00080.1.sm.mk Zpz_sc04239.1.g00020.1.am.mk Zpz_sc00032.1.g00020.1.am.mk Zpz_sc00448.1.g00280.1.am.mk Zpz_sc00283.1.g00250.1.am.mk Zpz_sc00002.1.g00570.1.am.mk Zpz_sc00065.1.g00120.1.sm.mkhc
Zpz_sc00944.1.g00060.1.sm.mkhc Zpz_sc00773.1.g00050.1.am.mk Zpz_sc02440.1.g00070.1.am.mk Zpz_sc01996.1.g00030.1.am.mk Zpz_sc01814.1.g00080.1.am.mk Zpz_sc01032.1.g00020.1.am.mk Zpz_sc00872.1.g00010.1.am.mk Zpz_sc01912.1.g00050.1.sm.mkhc Zpz_sc04428.1.g00010.1.sm.mk Zpz_sc00217.1.g00280.1.am.mk Zpz_sc00659.1.g00310.1.am.mk Zpz_sc01553.1.g00050.1.sm.mkhc Zpz_sc01471.1.g00080.1.am.mk Zpz_sc06750.1.g00020.1.sm.mkhc Zpz_sc03206.1.g00010.1.am.mkhc Zpz_sc00027.1.g01000.1.am.mk Zpz_sc00045.1.g00270.1.am.mk Zpz_sc00120.1.g00530.1.sm.mk Zpz_sc00243.1.g00340.1.sm.mk Zpz_sc00755.1.g00070.1.am.mk Zpz_sc01318.1.g00070.1.am.mk Zpz_sc01165.1.g00190.1.am.mkhc Zpz_sc00032.1.g00250.1.sm.mk Zpz_sc00986.1.g00080.1.sm.mk Zpz_sc01933.1.g00010.1.am.mk
Zpz_sc00357.1.g00240.1.am.mk Zpz_sc03077.1.g00030.1.am.mk Zpz_sc02306.1.g00020.1.am.mk Zpz_sc01331.1.g00070.1.am.mk Zpz_sc00903.1.g00190.1.sm.mk Zpz_sc00070.1.g00040.1.am.mk Zpz_sc01829.1.g00150.1.am.mk Zpz_sc07957.1.g00010.1.am.mk Zpz_sc00323.1.g00110.1.sm.mkhc Zpz_sc05425.1.g00010.1.am.mk Zpz_sc01350.1.g00020.1.am.mk Zpz_sc03208.1.g00030.1.am.mk Zpz_sc01505.1.g00060.1.sm.mkhc Zpz_sc04234.1.g00020.1.am.mk Zpz_sc00606.1.g00290.1.sm.mkhc Zpz_sc00198.1.g00170.1.am.mk Zpz_sc04223.1.g00010.1.am.mk Zpz_sc04362.1.g00020.1.am.mkhc Zpz_sc00014.1.g00440.1.sm.mkhc Zpz_sc01144.1.g00110.1.sm.mk Zpz_sc00821.1.g00090.1.am.mk Zpz_sc00576.1.g00070.1.am.mk Zpz_sc00289.1.g00330.1.sm.mk Zpz_sc00246.1.g00280.1.am.mk Zpz_sc00396.1.g00120.1.am.mk
Zpz_sc00103.1.g00070.1.am.mkhc Zpz_sc01254.1.g00180.1.sm.mkhc Zpz_sc00307.1.g00230.1.am.mk Zpz_sc00235.1.g00570.1.sm.mk Zpz_sc01143.1.g00170.1.am.mk Zpz_sc00780.1.g00330.1.am.mk Zpz_sc01257.1.g00140.1.am.mk Zpz_sc02346.1.g00060.1.am.mkhc Zpz_sc03582.1.g00070.1.sm.mk Zpz_sc01346.1.g00030.1.sm.mkhc Zpz_sc00569.1.g00090.1.am.mk Zpz_sc05229.1.g00010.1.am.mk Zpz_sc06278.1.g00020.1.am.mk Zpz_sc01034.1.g00150.1.sm.mkhc Zpz_sc00002.1.g00650.1.sm.mk Zpz_sc00363.1.g00330.1.sm.mk Zpz_sc02309.1.g00050.1.sm.mkhc Zpz_sc00074.1.g00430.1.sm.mk Zpz_sc03818.1.g00030.1.sm.mk Zpz_sc00002.1.g00520.1.am.mk Zpz_sc00899.1.g00180.1.am.mk Zpz_sc00868.1.g00200.1.am.mk Zpz_sc00892.1.g00230.1.sm.mk Zpz_sc02117.1.g00020.1.sm.mkhc Zpz_sc02323.1.g00050.1.am.mk
Zpz_sc00263.1.g00080.1.es.mkhc Zpz_sc00783.1.g00190.1.am.mkhc Zpz_sc00046.1.g00230.1.sm.mk Zpz_sc01405.1.g00160.1.sm.mk Zpz_sc00581.1.g00060.1.sm.mk Zpz_sc00208.1.g00130.1.sm.mk Zpz_sc00459.1.g00090.1.sm.mkhc Zpz_sc02093.1.g00060.1.sm.mk Zpz_sc00600.1.g00070.1.am.mk Zpz_sc02183.1.g00120.1.sm.mk Zpz_sc01772.1.g00070.1.am.mk Zpz_sc00189.1.g00040.1.sm.mkhc Zpz_sc00027.1.g00260.1.sm.mkhc Zpz_sc00071.1.g00130.1.am.mk Zpz_sc05109.1.g00010.1.am.mk Zpz_sc00269.1.g00030.1.am.mk Zpz_sc02015.1.g00070.1.am.mk Zpz_sc02678.1.g00090.1.sm.mk Zpz_sc02692.1.g00070.1.sm.mk Zpz_sc01460.1.g00070.1.am.mk Zpz_sc02682.1.g00010.1.sm.mk Zpz_sc00666.1.g00200.1.am.mk Zpz_sc00017.1.g00950.1.am.mk Zpz_sc00318.1.g00010.1.am.mk Zpz_sc01507.1.g00120.1.sm.mkhc
Zpz_sc04861.1.g00010.1.am.mkhc Zpz_sc01887.1.g00100.1.am.mk Zpz_sc02066.1.g00030.1.am.mk Zpz_sc01421.1.g00170.1.am.mk Zpz_sc03645.1.g00010.1.sm.mk Zpz_sc00020.1.g00510.1.am.mk Zpz_sc00379.1.g00320.1.am.mk Zpz_sc00134.1.g00560.1.am.mk Zpz_sc02225.1.g00010.1.am.mk Zpz_sc00045.1.g00140.1.am.mk Zpz_sc00487.1.g00050.1.am.mk Zpz_sc00269.1.g00130.1.sm.mk Zpz_sc01794.1.g00020.1.am.mk Zpz_sc05957.1.g00010.1.am.mk Zpz_sc00035.1.g00600.1.sm.mk Zpz_sc00045.1.g00220.1.sm.mkhc Zpz_sc00905.1.g00070.1.sm.mk Zpz_sc01185.1.g00190.1.am.mk Zpz_sc00928.1.g00030.1.am.mk Zpz_sc02778.1.g00080.1.sm.mk Zpz_sc01273.1.g00090.1.am.mk Zpz_sc02156.1.g00060.1.sm.mk Zpz_sc01484.1.g00050.1.am.mkhc Zpz_sc01454.1.g00010.1.sm.mkhc Zpz_sc03573.1.g00060.1.am.mk
Zpz_sc01038.1.g00070.1.am.mk Zpz_sc05141.1.g00020.1.am.mk Zpz_sc04196.1.g00010.1.am.mk Zpz_sc00251.1.g00300.1.am.mk Zpz_sc01447.1.g00050.1.sm.mkhc Zpz_sc01621.1.g00140.1.am.mk Zpz_sc02507.1.g00050.1.am.mk Zpz_sc01080.1.g00170.1.sm.mkhc Zpz_sc00152.1.g00230.1.am.mk Zpz_sc01824.1.g00090.1.am.mk Zpz_sc00088.1.g00370.1.am.mk Zpz_sc06517.1.g00010.1.sm.mk Zpz_sc00034.1.g00810.1.am.mk Zpz_sc00480.1.g00130.1.am.mk Zpz_sc02398.1.g00070.1.am.mk Zpz_sc04178.1.g00040.1.am.mk Zpz_sc01627.1.g00080.1.sm.mkhc Zpz_sc00039.1.g00450.1.am.mk Zpz_sc01630.1.g00010.1.am.mk Zpz_sc03503.1.g00040.1.am.mk Zpz_sc00041.1.g00180.1.sm.mkhc Zpz_sc01255.1.g00120.1.am.mk Zpz_sc03375.1.g00020.1.sm.mk Zpz_sc01346.1.g00120.1.am.mk Zpz_sc03677.1.g00010.1.am.mk
Zpz_sc02235.1.g00100.1.sm.mk Zpz_sc00065.1.g00350.1.sm.mkhc Zpz_sc00635.1.g00020.1.sm.mk Zpz_sc02918.1.g00040.1.am.mk Zpz_sc02226.1.g00040.1.am.mk Zpz_sc01069.1.g00030.1.am.mk Zpz_sc01051.1.g00070.1.am.mk Zpz_sc01857.1.g00140.1.am.mk Zpz_sc00799.1.g00070.1.sm.mk Zpz_sc04103.1.g00040.1.am.mk Zpz_sc04480.1.g00020.1.am.mk Zpz_sc01022.1.g00180.1.am.mk Zpz_sc00016.1.g01550.1.am.mk Zpz_sc00622.1.g00110.1.am.mk Zpz_sc01451.1.g00050.1.am.mkhc Zpz_sc01104.1.g00020.1.am.mk Zpz_sc00234.1.g00040.1.am.mkhc Zpz_sc02512.1.g00020.1.sm.mk Zpz_sc05214.1.g00050.1.am.mk Zpz_sc01702.1.g00090.1.sm.mk Zpz_sc00091.1.g00710.1.sm.mkhc Zpz_sc02239.1.g00090.1.am.mk Zpz_sc01826.1.g00130.1.am.mk Zpz_sc03380.1.g00050.1.am.mk Zpz_sc02326.1.g00050.1.am.mk
Zpz_sc02362.1.g00110.1.am.mk Zpz_sc00034.1.g00840.1.es.mkhc Zpz_sc00538.1.g00060.1.am.mk Zpz_sc04195.1.g00060.1.sm.mkhc Zpz_sc00399.1.g00110.1.am.mk Zpz_sc00200.1.g00130.1.sm.mk Zpz_sc02115.1.g00060.1.sm.mk Zpz_sc00482.1.g00190.1.am.mkhc Zpz_sc00235.1.g00180.1.am.mk Zpz_sc03116.1.g00050.1.am.mk Zpz_sc01091.1.g00030.1.am.mk Zpz_sc04283.1.g00020.1.am.mk Zpz_sc01263.1.g00150.1.am.mk Zpz_sc06109.1.g00010.1.am.mk Zpz_sc01801.1.g00100.1.am.mkhc Zpz_sc00091.1.g00760.1.am.mk Zpz_sc03211.1.g00020.1.sm.mkhc Zpz_sc02016.1.g00060.1.am.mk Zpz_sc06224.1.g00010.1.am.mk Zpz_sc00029.1.g00440.1.sm.mkhc Zpz_sc01411.1.g00020.1.am.mk Zpz_sc00341.1.g00140.1.am.mkhc Zpz_sc00007.1.g00700.1.am.mk Zpz_sc04026.1.g00060.1.am.mk Zpz_sc00016.1.g00960.1.am.mk
Zpz_sc00699.1.g00130.1.am.mk Zpz_sc02650.1.g00030.1.sm.mkhc Zpz_sc03291.1.g00030.1.am.mk Zpz_sc02518.1.g00020.1.sm.mkhc Zpz_sc01823.1.g00040.1.sm.mkhc Zpz_sc05969.1.g00020.1.sm.mk Zpz_sc01171.1.g00060.1.sm.mk Zpz_sc00900.1.g00070.1.am.mk Zpz_sc02060.1.g00140.1.am.mk Zpz_sc05281.1.g00010.1.am.mk Zpz_sc01124.1.g00010.1.sm.mk Zpz_sc00144.1.g00040.1.sm.mkhc Zpz_sc02118.1.g00080.1.sm.mk Zpz_sc03667.1.g00010.1.am.mk Zpz_sc00244.1.g00400.1.sm.mk Zpz_sc00300.1.g00300.1.am.mk Zpz_sc00332.1.g00070.1.am.mk Zpz_sc00769.1.g00030.1.am.mkhc Zpz_sc01216.1.g00180.1.sm.mkhc Zpz_sc00244.1.g00130.1.am.mk Zpz_sc01044.1.g00100.1.am.mk Zpz_sc04358.1.g00050.1.am.mk Zpz_sc00141.1.g00400.1.am.mk Zpz_sc00747.1.g00090.1.am.mk Zpz_sc00124.1.g00160.1.sm.mkhc
Zpz_sc02643.1.g00090.1.am.mk Zpz_sc00689.1.g00020.1.am.mkhc Zpz_sc00767.1.g00050.1.sm.mkhc Zpz_sc01650.1.g00160.1.am.mk Zpz_sc00306.1.g00220.1.am.mk Zpz_sc00287.1.g00110.1.am.mk Zpz_sc01226.1.g00050.1.am.mk Zpz_sc00426.1.g00040.1.sm.mkhc Zpz_sc00438.1.g00170.1.sm.mkhc Zpz_sc01020.1.g00040.1.sm.mkhc Zpz_sc00317.1.g00040.1.am.mk Zpz_sc03737.1.g00010.1.am.mk Zpz_sc02130.1.g00080.1.sm.mkhc Zpz_sc01013.1.g00060.1.sm.mk Zpz_sc00535.1.g00320.1.am.mkhc Zpz_sc00134.1.g00250.1.am.mk Zpz_sc01486.1.g00080.1.am.mk Zpz_sc03932.1.g00050.1.am.mk Zpz_sc02710.1.g00040.1.am.mk Zpz_sc00831.1.g00140.1.am.mk Zpz_sc05278.1.g00020.1.am.mk Zpz_sc01029.1.g00090.1.am.mk Zpz_sc03830.1.g00020.1.am.mk Zpz_sc01471.1.g00030.1.sm.mkhc Zpz_sc04237.1.g00010.1.sm.mk
Zpz_sc00921.1.g00100.1.am.mk Zpz_sc05873.1.g00020.1.sm.mk Zpz_sc00039.1.g00810.1.sm.mk Zpz_sc02113.1.g00060.1.am.mk Zpz_sc01273.1.g00100.1.am.mk Zpz_sc01039.1.g00030.1.sm.mk Zpz_sc01171.1.g00080.1.am.mkhc Zpz_sc04299.1.g00060.1.es.mkhc Zpz_sc00103.1.g00230.1.sm.mkhc Zpz_sc00027.1.g00640.1.sm.mk Zpz_sc03032.1.g00090.1.sm.mk Zpz_sc07348.1.g00010.1.am.mk Zpz_sc03854.1.g00020.1.sm.mkhc Zpz_sc01297.1.g00090.1.am.mk Zpz_sc01551.1.g00050.1.am.mk Zpz_sc00210.1.g00300.1.am.mk Zpz_sc03006.1.g00010.1.am.mk Zpz_sc00395.1.g00100.1.sm.mkhc Zpz_sc00372.1.g00300.1.am.mk Zpz_sc01145.1.g00220.1.sm.mkhc Zpz_sc03459.1.g00010.1.sm.mkhc Zpz_sc03416.1.g00100.1.sm.mkhc Zpz_sc01327.1.g00070.1.am.mk Zpz_sc04365.1.g00010.1.sm.mk Zpz_sc01542.1.g00040.1.am.mk
Zpz_sc00288.1.g00030.1.am.mk Zpz_sc00287.1.g00070.1.am.mk Zpz_sc00588.1.g00140.1.am.mk Zpz_sc01185.1.g00250.1.sm.mk Zpz_sc00771.1.g00020.1.am.mk Zpz_sc00373.1.g00340.1.sm.mkhc Zpz_sc00938.1.g00080.1.am.mkhc Zpz_sc00045.1.g00710.1.sm.mkhc Zpz_sc00150.1.g00420.1.sm.mkhc Zpz_sc01804.1.g00060.1.sm.mk Zpz_sc01127.1.g00050.1.am.mk Zpz_sc00891.1.g00160.1.sm.mkhc Zpz_sc01995.1.g00050.1.am.mk Zpz_sc02421.1.g00010.1.am.mk Zpz_sc00548.1.g00190.1.am.mk Zpz_sc02337.1.g00060.1.am.mk Zpz_sc02234.1.g00010.1.sm.mk Zpz_sc00621.1.g00270.1.am.mk Zpz_sc01144.1.g00070.1.es.mkhc Zpz_sc00073.1.g00080.1.am.mk Zpz_sc02272.1.g00080.1.am.mk Zpz_sc02764.1.g00020.1.am.mk Zpz_sc00287.1.g00190.1.sm.mk Zpz_sc01156.1.g00130.1.am.mk Zpz_sc01203.1.g00160.1.sm.mkhc
Zpz_sc00627.1.g00280.1.am.mk Zpz_sc01133.1.g00060.1.am.mk Zpz_sc00421.1.g00050.1.am.mk Zpz_sc01482.1.g00050.1.sm.mk Zpz_sc00169.1.g00440.1.am.mk Zpz_sc03178.1.g00020.1.am.mk Zpz_sc01996.1.g00150.1.sm.mkhc Zpz_sc02089.1.g00040.1.am.mk Zpz_sc00648.1.g00040.1.am.mk Zpz_sc00543.1.g00300.1.am.mk Zpz_sc00410.1.g00230.1.sm.mk Zpz_sc00419.1.g00200.1.am.mk Zpz_sc00061.1.g00190.1.es.mkhc Zpz_sc03949.1.g00050.1.am.mk Zpz_sc06915.1.g00010.1.am.mk Zpz_sc00210.1.g00050.1.am.mk Zpz_sc01175.1.g00130.1.am.mk Zpz_sc00054.1.g00350.1.am.mk Zpz_sc00721.1.g00130.1.am.mk Zpz_sc04374.1.g00040.1.am.mk Zpz_sc00186.1.g00200.1.sm.mkhc Zpz_sc00095.1.g00120.1.am.mk Zpz_sc02565.1.g00020.1.sm.mk Zpz_sc00744.1.g00110.1.am.mk Zpz_sc00434.1.g00380.1.am.mk
Zpz_sc02890.1.g00040.1.am.mk Zpz_sc00072.1.g00300.1.am.mk Zpz_sc00166.1.g00120.1.am.mk Zpz_sc00896.1.g00120.1.am.mkhc Zpz_sc00644.1.g00080.1.am.mk Zpz_sc03021.1.g00020.1.am.mkhc Zpz_sc00937.1.g00140.1.am.mk Zpz_sc03440.1.g00040.1.am.mk Zpz_sc05043.1.g00010.1.am.mk Zpz_sc00342.1.g00060.1.am.mk Zpz_sc04860.1.g00010.1.am.mk Zpz_sc00048.1.g00070.1.sm.mkhc Zpz_sc01163.1.g00170.1.sm.mkhc Zpz_sc00140.1.g00580.1.sm.mkhc Zpz_sc00255.1.g00140.1.am.mk Zpz_sc01895.1.g00050.1.sm.mkhc Zpz_sc04903.1.g00010.1.sm.mk Zpz_sc01344.1.g00040.1.am.mk Zpz_sc01220.1.g00160.1.am.mk Zpz_sc02291.1.g00020.1.sm.mkhc Zpz_sc04050.1.g00070.1.am.mk Zpz_sc00092.1.g00110.1.sm.mkhc Zpz_sc04799.1.g00010.1.am.mk Zpz_sc01153.1.g00040.1.sm.mkhc Zpz_sc00765.1.g00120.1.am.mk
Zpz_sc00600.1.g00090.1.sm.mkhc Zpz_sc02969.1.g00060.1.sm.mk Zpz_sc02222.1.g00060.1.sm.mkhc Zpz_sc02021.1.g00010.1.am.mk Zpz_sc00411.1.g00130.1.am.mk Zpz_sc01170.1.g00010.1.am.mk Zpz_sc01757.1.g00050.1.am.mk Zpz_sc04818.1.g00010.1.am.mkhc Zpz_sc01541.1.g00090.1.am.mk Zpz_sc00607.1.g00280.1.am.mk Zpz_sc00788.1.g00020.1.am.mk Zpz_sc00733.1.g00130.1.am.mkhc Zpz_sc01212.1.g00200.1.sm.mkhc Zpz_sc02505.1.g00070.1.am.mk Zpz_sc02650.1.g00020.1.am.mk Zpz_sc02059.1.g00080.1.am.mk Zpz_sc02059.1.g00070.1.sm.mkhc Zpz_sc02431.1.g00130.1.am.mk Zpz_sc03271.1.g00040.1.am.mk Zpz_sc00453.1.g00270.1.am.mk Zpz_sc03170.1.g00060.1.am.mk Zpz_sc01301.1.g00100.1.am.mk Zpz_sc01047.1.g00040.1.am.mkhc Zpz_sc00047.1.g00540.1.am.mk Zpz_sc02285.1.g00090.1.am.mk
Zpz_sc00965.1.g00060.1.am.mk Zpz_sc00076.1.g00060.1.am.mk Zpz_sc00077.1.g00700.1.am.mk Zpz_sc01524.1.g00150.1.am.mk Zpz_sc02482.1.g00020.1.es.mkhc Zpz_sc01211.1.g00190.1.am.mk Zpz_sc00002.1.g00200.1.es.mkhc Zpz_sc00045.1.g00740.1.am.mk Zpz_sc00375.1.g00070.1.am.mk Zpz_sc00278.1.g00370.1.am.mk Zpz_sc03959.1.g00040.1.sm.mkhc Zpz_sc01680.1.g00130.1.am.mk Zpz_sc00687.1.g00170.1.sm.mkhc Zpz_sc00196.1.g00250.1.sm.mk Zpz_sc08914.1.g00010.1.am.mk Zpz_sc00876.1.g00060.1.am.mk Zpz_sc09451.1.g00010.1.am.mk Zpz_sc00766.1.g00050.1.am.mk Zpz_sc00011.1.g00370.1.sm.mkhc Zpz_sc02090.1.g00040.1.sm.mkhc Zpz_sc00155.1.g00140.1.sm.mk Zpz_sc00201.1.g00020.1.sm.mkhc Zpz_sc00086.1.g00400.1.sm.mk Zpz_sc02692.1.g00090.1.am.mk Zpz_sc02114.1.g00040.1.am.mk
Zpz_sc01045.1.g00050.1.sm.mk Zpz_sc00149.1.g00030.1.sm.mk Zpz_sc01920.1.g00020.1.am.mk Zpz_sc00072.1.g00390.1.am.mk Zpz_sc00374.1.g00230.1.am.mk Zpz_sc02768.1.g00030.1.am.mk Zpz_sc00048.1.g00350.1.sm.mk Zpz_sc03633.1.g00030.1.sm.mkhc Zpz_sc00882.1.g00050.1.am.mk Zpz_sc00020.1.g00430.1.am.mk Zpz_sc00302.1.g00170.1.am.mk Zpz_sc01111.1.g00020.1.sm.mk Zpz_sc03140.1.g00050.1.am.mk Zpz_sc00454.1.g00010.1.am.mk Zpz_sc00144.1.g00010.1.am.mk Zpz_sc00041.1.g00450.1.am.mk Zpz_sc00806.1.g00090.1.am.mk Zpz_sc00300.1.g00290.1.am.mk Zpz_sc00931.1.g00090.1.am.mk Zpz_sc00034.1.g00350.1.am.mk Zpz_sc00393.1.g00140.1.am.mkhc Zpz_sc01681.1.g00120.1.sm.mkhc Zpz_sc01077.1.g00010.1.sm.mkhc Zpz_sc01197.1.g00080.1.sm.mkhc Zpz_sc02393.1.g00080.1.am.mk
Zpz_sc05872.1.g00010.1.am.mk Zpz_sc01059.1.g00080.1.sm.mk Zpz_sc03333.1.g00020.1.am.mk Zpz_sc00503.1.g00070.1.sm.mk Zpz_sc00086.1.g00550.1.am.mk Zpz_sc01067.1.g00020.1.sm.mkhc Zpz_sc00246.1.g00560.1.sm.mk Zpz_sc00003.1.g00830.1.sm.mk Zpz_sc01279.1.g00020.1.am.mk Zpz_sc00115.1.g00080.1.sm.mkhc Zpz_sc01190.1.g00020.1.sm.mkhc Zpz_sc06589.1.g00020.1.am.mk Zpz_sc01484.1.g00060.1.am.mk Zpz_sc04363.1.g00020.1.sm.mkhc Zpz_sc00157.1.g00200.1.sm.mk Zpz_sc00385.1.g00170.1.am.mk Zpz_sc00509.1.g00050.1.am.mk Zpz_sc06429.1.g00010.1.am.mk Zpz_sc00189.1.g00050.1.am.mk Zpz_sc00013.1.g00940.1.am.mk Zpz_sc01057.1.g00030.1.am.mkhc Zpz_sc01123.1.g00010.1.am.mk Zpz_sc00132.1.g00230.1.sm.mkhc Zpz_sc00585.1.g00110.1.am.mk Zpz_sc00504.1.g00020.1.sm.mkhc
Zpz_sc06292.1.g00010.1.am.mk Zpz_sc03988.1.g00060.1.am.mkhc Zpz_sc03130.1.g00020.1.am.mk Zpz_sc01879.1.g00070.1.sm.mk Zpz_sc01396.1.g00050.1.am.mk Zpz_sc03486.1.g00030.1.am.mkhc Zpz_sc00030.1.g00370.1.sm.mk Zpz_sc03290.1.g00030.1.sm.mkhc Zpz_sc00611.1.g00100.1.am.mk Zpz_sc01192.1.g00120.1.sm.mk Zpz_sc01801.1.g00060.1.am.mk Zpz_sc05969.1.g00010.1.am.mk Zpz_sc03813.1.g00030.1.am.mk Zpz_sc00877.1.g00050.1.am.mk Zpz_sc00566.1.g00080.1.am.mk Zpz_sc00304.1.g00320.1.am.mk Zpz_sc05793.1.g00010.1.am.mk Zpz_sc00596.1.g00140.1.am.mk Zpz_sc00107.1.g00510.1.sm.mk Zpz_sc01055.1.g00280.1.am.mk Zpz_sc01655.1.g00050.1.am.mk Zpz_sc01917.1.g00010.1.sm.mk Zpz_sc00692.1.g00060.1.am.mkhc Zpz_sc00145.1.g00570.1.sm.mkhc Zpz_sc00289.1.g00250.1.am.mk
Zpz_sc01045.1.g00060.1.am.mk Zpz_sc01539.1.g00150.1.am.mk Zpz_sc02157.1.g00050.1.am.mk Zpz_sc02979.1.g00020.1.am.mk Zpz_sc02186.1.g00020.1.am.mk Zpz_sc00235.1.g00470.1.am.mk Zpz_sc00771.1.g00100.1.am.mk Zpz_sc01094.1.g00110.1.sm.mk Zpz_sc00788.1.g00110.1.am.mk Zpz_sc00006.1.g00210.1.am.mkhc Zpz_sc00341.1.g00220.1.sm.mk Zpz_sc00848.1.g00060.1.am.mk Zpz_sc00002.1.g01440.1.am.mk Zpz_sc00097.1.g00540.1.sm.mkhc Zpz_sc00292.1.g00160.1.sm.mkhc Zpz_sc03320.1.g00040.1.am.mk Zpz_sc02165.1.g00090.1.sm.mk Zpz_sc00568.1.g00120.1.am.mk Zpz_sc00439.1.g00130.1.am.mk Zpz_sc02060.1.g00080.1.sm.mk Zpz_sc00017.1.g01510.1.am.mk Zpz_sc01331.1.g00290.1.am.mk Zpz_sc01070.1.g00040.1.am.mk Zpz_sc01105.1.g00190.1.sm.mk Zpz_sc02066.1.g00040.1.am.mk
Zpz_sc02380.1.g00040.1.am.mk Zpz_sc00365.1.g00220.1.am.mkhc Zpz_sc00181.1.g00570.1.am.mk Zpz_sc04612.1.g00010.1.am.mk Zpz_sc00657.1.g00310.1.am.mk Zpz_sc00363.1.g00400.1.am.mkhc Zpz_sc02144.1.g00070.1.sm.mk Zpz_sc00960.1.g00050.1.sm.mk Zpz_sc00193.1.g00090.1.sm.mk Zpz_sc02036.1.g00010.1.am.mk Zpz_sc00670.1.g00060.1.sm.mkhc Zpz_sc01358.1.g00070.1.am.mk Zpz_sc04194.1.g00010.1.am.mk Zpz_sc00232.1.g00230.1.am.mk Zpz_sc00139.1.g00290.1.sm.mk Zpz_sc02446.1.g00140.1.am.mk Zpz_sc00095.1.g00330.1.sm.mkhc Zpz_sc00045.1.g00670.1.am.mk Zpz_sc00944.1.g00050.1.sm.mk Zpz_sc00717.1.g00170.1.am.mk Zpz_sc00928.1.g00070.1.sm.mkhc Zpz_sc00333.1.g00100.1.sm.mk Zpz_sc01861.1.g00110.1.am.mk Zpz_sc00243.1.g00120.1.am.mk Zpz_sc01648.1.g00010.1.am.mk
Zpz_sc01306.1.g00020.1.am.mk Zpz_sc00482.1.g00200.1.am.mk Zpz_sc01043.1.g00090.1.sm.mk Zpz_sc00772.1.g00050.1.am.mk Zpz_sc02131.1.g00040.1.am.mk Zpz_sc03090.1.g00020.1.sm.mkhc Zpz_sc06159.1.g00010.1.sm.mkhc Zpz_sc00496.1.g00220.1.sm.mkhc Zpz_sc00139.1.g00050.1.sm.mk Zpz_sc01123.1.g00060.1.am.mk Zpz_sc02556.1.g00100.1.am.mk Zpz_sc02377.1.g00090.1.am.mk Zpz_sc01797.1.g00080.1.am.mk Zpz_sc01630.1.g00020.1.am.mk Zpz_sc00284.1.g00010.1.am.mk Zpz_sc00159.1.g00110.1.sm.mk Zpz_sc04170.1.g00040.1.am.mk Zpz_sc00316.1.g00340.1.am.mk Zpz_sc01163.1.g00240.1.am.mk Zpz_sc01365.1.g00110.1.am.mk Zpz_sc00079.1.g00640.1.am.mk Zpz_sc10090.1.g00010.1.am.mk Zpz_sc01036.1.g00050.1.sm.mkhc Zpz_sc01219.1.g00020.1.am.mk Zpz_sc01287.1.g00080.1.am.mkhc
Zpz_sc00341.1.g00310.1.am.mk Zpz_sc02294.1.g00020.1.am.mk Zpz_sc00985.1.g00050.1.sm.mkhc Zpz_sc00499.1.g00220.1.am.mk
